Organism: Oryza brachyantha
Source: MapMan bin assignment (PLAZA 5.0)

Genes assigned to this bin (6):
- LOC102702221 (rac-like GTP-binding protein 1)
- LOC102703785 (rac-like GTP-binding protein 4)
- LOC102703969 (rac-like GTP-binding protein 2)
- LOC102719648 (rac-like GTP-binding protein 3)
- OB02G11420
- OB02G22280

MapMan bin: Multi-process regulation > Rop-GTPase regulatory system > small GTPase (ROP)
Identifier: 27.4.1
Parent bin: Multi-process regulation > Rop-GTPase regulatory system
